Organism: Kribbella italica. Proteins placed by automatic annotation (unreviewed entries).

Sub-pathway: 2-hydroxy-3-oxobutyl phosphate from D-ribulose 5-phosphate
Step 1 of 1: 3,4-dihydroxy-2-butanone-4-phosphate synthase (EC 4.1.99.12). Genes: HDA39_003845 (A0A7W9J7L7)
  D-ribulose 5-phosphate = (2S)-2-hydroxy-3-oxobutyl phosphate + formate + H(+) [RHEA:18457]
Step 1 of 1: 3,4-dihydroxy-2-butanone-4-phosphate synthase (EC 4.1.99.12); GTP cyclohydrolase II (EC 3.5.4.25). Genes: ribBA (HDA39_003672, A0A7W9J8N8)
  D-ribulose 5-phosphate = (2S)-2-hydroxy-3-oxobutyl phosphate + formate + H(+) [RHEA:18457]
  GTP + 4 H2O = 2,5-diamino-6-hydroxy-4-(5-phosphoribosylamino)-pyrimidine + formate + 2 phosphate + 3 H(+) [RHEA:23704]

Sub-pathway: 5-amino-6-(D-ribitylamino)uracil from GTP
Step 2 of 4: diaminohydroxyphosphoribosylaminopyrimidine deaminase (EC 3.5.4.26); 5-amino-6-(5-phosphoribosylamino)uracil reductase (EC 1.1.1.193). Genes: HDA39_003675 (A0A7W9MUK3)
  2,5-diamino-6-hydroxy-4-(5-phosphoribosylamino)-pyrimidine + H2O + H(+) = 5-amino-6-(5-phospho-D-ribosylamino)uracil + NH4(+) [RHEA:21868]
  5-amino-6-(5-phospho-D-ribitylamino)uracil + NADP(+) = 5-amino-6-(5-phospho-D-ribosylamino)uracil + NADPH + H(+) [RHEA:17845]

Sub-pathway: riboflavin from 2-hydroxy-3-oxobutyl phosphate and 5-amino-6-(D-ribitylamino)uracil
Step 1 of 2: 6,7-dimethyl-8-ribityllumazine synthase (EC 2.5.1.78). Genes: ribH (HDA39_003671, A0A7W9J8A2)
  (2S)-2-hydroxy-3-oxobutyl phosphate + 5-amino-6-(D-ribitylamino)uracil = 6,7-dimethyl-8-(1-D-ribityl)lumazine + phosphate + 2 H2O + H(+) [RHEA:26152]

Pathway: riboflavin biosynthesis (cofactor biosynthesis) in Kribbella italica.
